A KEGG organism pathway
Organism: Acidihalobacter aeolianus (Prokaryotes > Bacteria > other Gammaproteobacteria > Acidihalobacter)
Projected from a reference pathway through KEGG orthologs, so not all of it need apply to this organism.

Reaction sequence 1
1. L-Aspartate => 4-Phospho-L-aspartate. ATP + L-Aspartate <=> ADP + 4-Phospho-L-aspartate (R00480, EC 2.7.2.4). Catalysed by aspartate kinase: BJI67_04175.
2. 4-Phospho-L-aspartate => L-Aspartate 4-semialdehyde. L-Aspartate 4-semialdehyde + Orthophosphate + NADP+ <=> 4-Phospho-L-aspartate + NADPH + H+ (R02291, EC 1.2.1.11). Catalysed by aspartate-semialdehyde dehydrogenase: BJI67_10155.
3. L-Aspartate 4-semialdehyde => (2S,4S)-4-Hydroxy-2,3,4,5-tetrahydrodipicolinate. L-Aspartate 4-semialdehyde + Pyruvate <=> (2S,4S)-4-Hydroxy-2,3,4,5-tetrahydrodipicolinate + H2O (R10147, EC 4.3.3.7). Catalysed by 4-hydroxy-tetrahydrodipicolinate synthase: BJI67_10975.
4. (2S,4S)-4-Hydroxy-2,3,4,5-tetrahydrodipicolinate => 2,3,4,5-Tetrahydrodipicolinate. 2,3,4,5-Tetrahydrodipicolinate + NAD+ + H2O <=> (2S,4S)-4-Hydroxy-2,3,4,5-tetrahydrodipicolinate + NADH + H+ (R04198, EC 1.17.1.8). Catalysed by 4-hydroxy-tetrahydrodipicolinate reductase: BJI67_09885. Alternatively: 2,3,4,5-Tetrahydrodipicolinate + NADP+ + H2O <=> (2S,4S)-4-Hydroxy-2,3,4,5-tetrahydrodipicolinate + NADPH + H+ (R04199, EC 1.17.1.8). Catalysed by 4-hydroxy-tetrahydrodipicolinate reductase: BJI67_09885.
5. 2,3,4,5-Tetrahydrodipicolinate => N-Succinyl-2-L-amino-6-oxoheptanedioate. Succinyl-CoA + 2,3,4,5-Tetrahydrodipicolinate + H2O <=> CoA + N-Succinyl-2-L-amino-6-oxoheptanedioate (R04365, EC 2.3.1.117). Catalysed by 2,3,4,5-tetrahydropyridine-2,6-dicarboxylate N-succinyltransferase: BJI67_06270.
6. N-Succinyl-2-L-amino-6-oxoheptanedioate <=> N-Succinyl-LL-2,6-diaminoheptanedioate. N-Succinyl-LL-2,6-diaminoheptanedioate + 2-Oxoglutarate <=> N-Succinyl-2-L-amino-6-oxoheptanedioate + L-Glutamate (R04475, EC 2.6.1.17). Catalysed by acetylornithine/N-succinyldiaminopimelate aminotransferase: BJI67_12150; N-succinyldiaminopimelate aminotransferase: BJI67_06275.
7. N-Succinyl-LL-2,6-diaminoheptanedioate => LL-2,6-Diaminoheptanedioate. N-Succinyl-LL-2,6-diaminoheptanedioate + H2O <=> Succinate + LL-2,6-Diaminoheptanedioate (R02734, EC 3.5.1.18). Catalysed by succinyl-diaminopimelate desuccinylase: BJI67_06255.
8. LL-2,6-Diaminoheptanedioate <=> meso-2,6-Diaminoheptanedioate (R02735, EC 5.1.1.7). Catalysed by diaminopimelate epimerase: BJI67_00140.
9. meso-2,6-Diaminoheptanedioate => L-Lysine. meso-2,6-Diaminoheptanedioate <=> L-Lysine + CO2 (R00451, EC 4.1.1.20). Catalysed by diaminopimelate decarboxylase: BJI67_00125.

Further reactions
  meso-2,6-Diaminoheptanedioate => UDP-N-acetylmuramoyl-L-alanyl-gamma-D-glutamyl-meso-2,6-diaminopimelate. ATP + UDP-N-acetylmuramoyl-L-alanyl-D-glutamate + meso-2,6-Diaminoheptanedioate <=> ADP + Orthophosphate + UDP-N-acetylmuramoyl-L-alanyl-gamma-D-glutamyl-meso-2,6-diaminopimelate (R02788, EC 6.3.2.13). Catalysed by UDP-N-acetylmuramoyl-L-alanyl-D-glutamate--2,6-diaminopimelate ligase: BJI67_13395.
  UDP-N-acetylmuramoyl-L-alanyl-gamma-D-glutamyl-meso-2,6-diaminopimelate => UDP-N-acetylmuramoyl-L-alanyl-D-glutamyl-6-carboxy-L-lysyl-D-alanyl-D-alanine. ATP + UDP-N-acetylmuramoyl-L-alanyl-gamma-D-glutamyl-meso-2,6-diaminopimelate + D-Alanyl-D-alanine <=> ADP + Orthophosphate + UDP-N-acetylmuramoyl-L-alanyl-D-glutamyl-6-carboxy-L-lysyl-D-alanyl-D-alanine (R04617, EC 6.3.2.10). Catalysed by UDP-N-acetylmuramoyl-tripeptide--D-alanyl-D-alanine ligase: BJI67_13390.
  L-Homoserine <=> L-Aspartate 4-semialdehyde. L-Homoserine + NAD+ <=> L-Aspartate 4-semialdehyde + NADH + H+ (R01773, EC 1.1.1.3). Catalysed by homoserine dehydrogenase: BJI67_07410.
  L-Homoserine <=> L-Aspartate 4-semialdehyde. L-Homoserine + NADP+ <=> L-Aspartate 4-semialdehyde + NADPH + H+ (R01775, EC 1.1.1.3). Catalysed by homoserine dehydrogenase: BJI67_07410.

This pathway is Lysine biosynthesis - Acidihalobacter aeolianus.
KEGG pathway aaeo00300
Class: Metabolism > Amino acid metabolism

Modules complete in this genome
  Lysine biosynthesis, succinyl-DAP pathway, aspartate => lysine (M00016)
